1241978.5 (emmamglass/ProbioticsAndWomensHealth): Retinol metabolism
Organism: Chryseobacterium bernardetii
3 reactions and 9 genes.
The model file names no subsystems; reactions are grouped by the subsystem or pathway that their identifiers have in BiGG, VMH, KEGG or MetaCyc, so a group may be only a fragment of its pathway.
Identifiers like bpe:BP0777 are KEGG genes, often of other species, which seem to stand in for this genome's matching genes.

- Retinol + NAD <-> Retinal + NADH + H+ in the cytosol. Retinol Dehydrogenase (EC 1.1.1.1, 1.1.1.105), encoded by bpe:BP0777 or mgk:FSB76_01850 or cben:EG339_10530 or bans:BAPAT_3413 or msal:DSM43276_04508 or btk:BT9727_3273 or ncl:C5F47_06625 or cben:EG339_23275.
- NADP + Retinol <-> NADPH + H+ + Retinal in the cytosol. Retinol: Nadp+ Oxidoreductase (EC 1.1.1.-, 1.1.1.300), encoded by kak:Kalk_16770.
- 9-cis-Retinol + NADP <-> 9-cis-Retinal + NADPH + H+ in the cytosol. rxn11894 (EC 1.1.1.-), encoded by kak:Kalk_16770.

Genes: bpe:BP0777, mgk:FSB76_01850, cben:EG339_10530, bans:BAPAT_3413, msal:DSM43276_04508, btk:BT9727_3273, ncl:C5F47_06625, cben:EG339_23275, kak:Kalk_16770